MapMan bin: DNA damage response > DNA repair polymerase activities > DNA polymerase eta (POLH)
Species: Eragrostis curvula
Database: MapMan bin assignment (PLAZA 5.0)
Identifier: 14.2.1
Parent bin: DNA damage response > DNA repair polymerase activities

Genes assigned to this bin (2):
- EJB05_16932
- EJB05_55294
